Aromatic Compounds Degradation, B Ketoadipate pathway in Desulfurella acetivorans A63
Subsystem of EMBL GEMs Desulfurella acetivorans A63, a genome-scale metabolic model of Desulfurella acetivorans A63. It holds 4 reactions and 1 gene.
The model file names no subsystems; reactions are grouped by the subsystem or pathway that their identifiers have in BiGG, VMH, KEGG or MetaCyc, so a group may be only a fragment of its pathway.

- 3-Dehydroshikimate => H2O + 3,4-Dihydroxybenzoate in the cytosol. Dehydroshikimate dehydratase (EC 4.2.1.118), no gene assigned.
- O2 + 3,4-Dihydroxybenzoate => 2 H+ + Cis,cis-Butadiene-1,2,4-tricarboxylate in the cytosol. Protocatechuate 3 4 dioxygenase (EC 1.13.11.3), no gene assigned.
- H+ + Cis,cis-Butadiene-1,2,4-tricarboxylate => 4-Carboxymuconolactone in the cytosol. MUCCY kt (EC 5.5.1.2), no gene assigned.
- H2O + 5-Oxo-4,5-dihydrofuran-2-acetate => H+ + 3-Oxoadipate in the cytosol. 3-oxoadipate enol-lactone hydrolase (EC 3.1.1.24), encoded by WP_025391381.1.